Organism: Actinocatenispora comari. Proteins placed by automatic annotation (unreviewed entries).

Sub-pathway: menaquinol from 1,4-dihydroxy-2-naphthoate
Step 2 of 2: demethylmenaquinone methyltransferase (EC 2.1.1.163). Genes: menG (NUM_08650, A0A8J4EIT8)
  a 2-demethylmenaquinol + S-adenosyl-L-methionine = a menaquinol + S-adenosyl-L-homocysteine + H(+) [RHEA:42640]

Not placed at a step:
Member: futalosine hydrolase (EC 3.2.2.26). Genes: mqnB (NUM_50340, A0A8J4AHR4)
  futalosine + H2O = dehypoxanthine futalosine + hypoxanthine [RHEA:25904]
Member: cyclic dehypoxanthinyl futalosine synthase (EC 1.21.98.1). Genes: mqnC (NUM_08600, A0A8J4A658)
  dehypoxanthine futalosine + S-adenosyl-L-methionine = cyclic dehypoxanthinylfutalosinate + 5'-deoxyadenosine + L-methionine + H(+) [RHEA:33083]
Member: 5,8-dihydroxy-2-naphthoate synthase (EC 4.1.99.29). Genes: mqnD (NUM_50350, A0A8J4EMP7)
  cyclic dehypoxanthinylfutalosinate = 1,4-dihydroxy-6-naphthoate + dihydroxyacetone [RHEA:33087]
Member: chorismate dehydratase (EC 4.2.1.151). Genes: mqnA (NUM_08350, A0A8J4EIT0)
  chorismate = 3-[(1-carboxyvinyl)-oxy]benzoate + H2O [RHEA:40051]
Other members. Genes: menC (NUM_50850, A0A8J4ADX7)

Pathway: menaquinone biosynthesis (quinol/quinone metabolism) in Actinocatenispora comari.
